L-proline degradation into L-glutamate in Streptomyces harbinensis

Class: Amino-acid degradation. Proteins placed by automatic annotation (unreviewed entries).

Sub-pathway: L-glutamate from L-proline
Step 1 of 2: proline dehydrogenase (EC 1.5.5.2). Genes: SAMN05444716_11211 (A0A1I6W2I9)
  L-proline + a quinone = (S)-1-pyrroline-5-carboxylate + a quinol + H(+) [RHEA:23784]
Step 2 of 2: L-glutamate gamma-semialdehyde dehydrogenase (EC 1.2.1.88). Genes: SAMN05444716_11210 (A0A1I6W2H9)
  L-glutamate 5-semialdehyde + NAD(+) + H2O = L-glutamate + NADH + 2 H(+) [RHEA:30235]
